Carbapenem biosynthesis - Clostridium innocuum
KEGG pathway ciu00332
Organism: Clostridium innocuum (Prokaryotes > Bacteria > Clostridia > Clostridium)
Projected from a reference pathway through KEGG orthologs, so not all of it need apply to this organism.
Class: Metabolism > Biosynthesis of other secondary metabolites

Reactions
* L-Glutamate => L-Glutamyl 5-phosphate. ATP + L-Glutamate <=> ADP + L-Glutamyl 5-phosphate (R00239, EC 2.7.2.11). Catalysed by glutamate 5-kinase: proB (G4D55_13925).
* L-Glutamyl 5-phosphate => L-Glutamate 5-semialdehyde. L-Glutamate 5-semialdehyde + Orthophosphate + NADP+ <=> L-Glutamyl 5-phosphate + NADPH + H+ (R03313, EC 1.2.1.41). Catalysed by glutamate-5-semialdehyde dehydrogenase: G4D55_13930.
